Peptidoglycan biosynthesis in Paraburkholderia xenovorans LB400

Class: Cell wall biogenesis. Proteins placed by automatic annotation (unreviewed entries).

Member: glutamate racemase (EC 5.1.1.3). Genes: murI (Bxe_A3138, Q141Z8)
  L-glutamate = D-glutamate [RHEA:12813]
Member: UDP-N-acetylmuramoyl-L-alanyl-D-glutamate--2,6-diaminopimelate ligase (EC 6.3.2.13). Genes: murE (Bxe_A0481, Q13TY7)
  UDP-N-acetyl-alpha-D-muramoyl-L-alanyl-D-glutamate + meso-2,6-diaminopimelate + ATP = UDP-N-acetyl-alpha-D-muramoyl-L-alanyl-gamma-D-glutamyl-meso-2,6-diaminopimelate + ADP + phosphate + H(+) [RHEA:23676]
Member: peptidoglycan glycosyltransferase (EC 2.4.99.28). Genes: Bxe_A0354 (Q13TL0), ftsW (Bxe_A0485, Q13TZ1), Bxe_A1961 (Q13Y35), Bxe_A2197 (Q13YR7), mrdB (Bxe_A4402, Q146Z1)
  [GlcNAc-(1->4)-Mur2Ac(oyl-L-Ala-gamma-D-Glu-L-Lys-D-Ala-D-Ala)](n)-di-trans,octa-cis-undecaprenyl diphosphate + beta-D-GlcNAc-(1->4)-Mur2Ac(oyl-L-Ala-gamma-D-Glu-L-Lys-D-Ala-D-Ala)-di-trans,octa-cis-undecaprenyl diphosphate = [GlcNAc-(1->4)-Mur2Ac(oyl-L-Ala-gamma-D-Glu-L-Lys-D-Ala-D-Ala)](n+1)-di-trans,octa-cis-undecaprenyl diphosphate + di-trans,octa-cis-undecaprenyl diphosphate + H(+) [RHEA:23708]
Member: UDP-N-acetylmuramoyl-tripeptide--D-alanyl-D-alanine ligase (EC 6.3.2.10). Genes: murF (Bxe_A0482, Q13TY8)
  D-alanyl-D-alanine + UDP-N-acetyl-alpha-D-muramoyl-L-alanyl-gamma-D-glutamyl-meso-2,6-diaminopimelate + ATP = UDP-N-acetyl-alpha-D-muramoyl-L-alanyl-gamma-D-glutamyl-meso-2,6-diaminopimeloyl-D-alanyl-D-alanine + ADP + phosphate + H(+) [RHEA:28374]
Other members. Genes: ftsI (Bxe_B2238, Q13Q91), ftsI (Bxe_A0480, Q13TY6), murJ (Bxe_A0760, Q13UR5), Bxe_A4218 (Q146F7), mrdA (Bxe_A4401, Q146Z0)
